# Cyanoamino acid metabolism - Rickettsia asembonensis
KEGG pathway rase00460
Organism: Rickettsia asembonensis (Prokaryotes > Bacteria > Alphaproteobacteria > Rickettsia)
Genes are placed on KEGG's reference pathway by orthology. The organism may not use every step.
Only part of this genome's gene assignments is listed here.
Class: Metabolism > Metabolism of other amino acids

Reactions:
Dhurrin => (S)-4-Hydroxymandelonitrile. Dhurrin + H2O <=> (S)-4-Hydroxymandelonitrile + beta-D-Glucose (R10035, EC 3.2.1.21). Catalysed by beta-glucosidase: PG979_000211.
Prunasin => Mandelonitrile. Prunasin + H2O <=> Mandelonitrile + D-Glucose (R02558, EC 3.2.1.21). Catalysed by beta-glucosidase: PG979_000211.
Amygdalin => Prunasin. Prunasin + D-Glucose <=> Amygdalin + H2O (R02985, EC 3.2.1.21). Catalysed by beta-glucosidase: PG979_000211.
Lotaustralin => (2R)-2-Hydroxy-2-methylbutanenitrile. Lotaustralin + H2O <=> (2R)-2-Hydroxy-2-methylbutanenitrile + beta-D-Glucose (R10039, EC 3.2.1.21). Catalysed by beta-glucosidase: PG979_000211.
Linamarin => Acetone cyanohydrin. Linamarin + H2O <=> Acetone cyanohydrin + beta-D-Glucose (R10040, EC 3.2.1.21). Catalysed by beta-glucosidase: PG979_000211.
